One subsystem of Corynebacterium-Pseudopelargi (paromita98/RECONSTRUCTION-OF-GENOME-SCALE-METABOLIC-MODEL), a genome-scale metabolic model of Corynebacterium pseudopelargi: 3 reactions and 2 genes.

reaction | equation | compartment | EC | gene rule | PMID
ATP:sulfate adenylyltransferase | ATP + Sulfate <=> PPi + APS | cytosol | 2.7.7.4 | NZ_CP033898_1_238056_238928 and NZ_CP033898_1_238937_240109 | -
AMP,sulfite:glutathione-disulfide oxidoreductase (adenosine-5'-phosphosulfate-forming) | 2 GSH + APS => H+ + AMP + Sulfite + Oxidized glutathione | cytosol | 1.8.4.9 | - | -
ATP:selenate adenylyltransferase | ATP + Selenate => PPi + H+ + Adenylylselenate | cytosol | 2.7.7.4 | NZ_CP033898_1_238056_238928 and NZ_CP033898_1_238937_240109 | -

Genes: NZ_CP033898_1_238056_238928, NZ_CP033898_1_238937_240109

Subsystem: selenate reduction